MapMan bin: RNA processing > pre-mRNA splicing > U2-type-intron-specific major spliceosome > U5 small nuclear ribonucleoprotein particle (snRNP) > protein factor (U5-15kDa/YLS8)
Species: Daucus carota
Database: MapMan bin assignment (PLAZA 5.0)
Identifier: 16.2.1.4.1
Parent bin: RNA processing > pre-mRNA splicing > U2-type-intron-specific major spliceosome > U5 small nuclear ribonucleoprotein particle (snRNP)

Genes assigned to this bin (2):
- DCAR_002588
- DCAR_030344
